EMBL GEMs Pedobacter agri PB92: Glycerophospholipid metabolism
Organism: Pedobacter agri PB92
121 reactions and 14 genes.
The model file names no subsystems; reactions are grouped by the subsystem or pathway that their identifiers have in BiGG, VMH, KEGG or MetaCyc, so a group may be only a fragment of its pathway.

reaction | equation | compartment | EC | gene rule | PMID
2-acyl-glycerophospho-glycerol acyltransferase (n-C16:1) | 2-Acyl-sn-glycero-3-phosphoglycerol (n-C16:1) + ATP + Hexadecenoate (n-C16:1) → AMP + Phosphatidylglycerol (dihexadec-9-enoyl, n-C16:1) + Diphosphate | cytosol | - | - | -
Acyl-(acyl carrier protein):phosphate acyltransferase (C12:0) | Dodecanoyl-ACP (n-C12:0ACP) + H+ + Phosphate → Acyl carrier protein + Dodecanoly-phosphate (n-C12:0) | cytosol | - | plsX [WP_010600129_1] | -
Acyl-phosphate:glycerol-3-phosphate acyltransferase (C12:0) | Dodecanoly-phosphate (n-C12:0) + Glycerol 3-phosphate → 1-dodecanoyl-sn-glycerol 3-phosphate + H+ + Phosphate | cytosol | - | plsY [WP_010600199_1] | -
1-tetradecanoyl-sn-glycerol 3-phosphate O-acyltransferase (n-C12:0) | 1-dodecanoyl-sn-glycerol 3-phosphate + Dodecanoyl-ACP (n-C12:0ACP) → Acyl carrier protein + 1,2-didodecanoyl-sn-glycerol 3-phosphate | cytosol | 2.3.1.51 | OQZ29_RS10715 [WP_010603426_1] | -
CDP-diacylglycerol synthetase (n-C12:0) | CTP + H+ + 1,2-didodecanoyl-sn-glycerol 3-phosphate → CDP-1,2-didodecanoylglycerol + Diphosphate | cytosol | 2.7.7.41 | OQZ29_RS19595 [WP_010601950_1] | -
Phosphatidylglycerol synthase (n-C12:0) | CDP-1,2-didodecanoylglycerol + Glycerol 3-phosphate → CMP + H+ + Phosphatidylglycerophosphate (didodecanoyl, n-C12:0) | cytosol | 2.7.8.5 | - | -
Phosphatidylglycerol phosphate phosphatase (n-C14:0) | H2O + Phosphatidylglycerophosphate (didodecanoyl, n-C12:0) → Phosphatidylglycerol (didodecanoyl, n-C12:0) + Phosphate | cytosol | 3.1.3.27 | - | -
Phosphatidylserine syntase (n-C12:0) | CDP-1,2-didodecanoylglycerol + L-Serine → CMP + H+ + Phosphatidylserine (didodecanoyl, n-C12:0) | cytosol | 2.7.8.8 | pssA [WP_010601804_1] | -
Phosphatidylserine decarboxylase (n-C12:0) | H+ + Phosphatidylserine (didodecanoyl, n-C12:0) → CO2 + Phosphatidylethanolamine (didodecanoyl, n-C12:0) | cytosol | 4.1.1.65 | OQZ29_RS06680 [WP_010600020_1] | -
Phosphatidate phosphatase (n-C12:0) | H2O + 1,2-didodecanoyl-sn-glycerol 3-phosphate → 1,2-Diacyl-sn-glycerol (didodecanoyl, n-C12:0) + Phosphate | cytosol | - | - | -
Diacylglycerol kinase (n-C12:0) | 1,2-Diacyl-sn-glycerol (didodecanoyl, n-C12:0) + ATP → ADP + H+ + 1,2-didodecanoyl-sn-glycerol 3-phosphate | cytosol | - | OQZ29_RS16510 [WP_010601989_1] | -
Acyl-(acyl carrier protein):phosphate acyltransferase (C14:0) | H+ + Myristoyl-ACP (n-C14:0ACP) + Phosphate → Acyl carrier protein + Tetradecanoyl-phosphate (n-C14:0) | cytosol | - | plsX [WP_010600129_1] | -
Acyl-phosphate:glycerol-3-phosphate acyltransferase (C14:0) | Glycerol 3-phosphate + Tetradecanoyl-phosphate (n-C14:0) → 1-tetradecanoyl-sn-glycerol 3-phosphate + H+ + Phosphate | cytosol | - | plsY [WP_010600199_1] | -
1-tetradecanoyl-sn-glycerol 3-phosphate O-acyltransferase (n-C14:0) | 1-tetradecanoyl-sn-glycerol 3-phosphate + Myristoyl-ACP (n-C14:0ACP) → Acyl carrier protein + 1,2-ditetradecanoyl-sn-glycerol 3-phosphate | cytosol | 2.3.1.51 | OQZ29_RS10715 [WP_010603426_1] | -
CDP-diacylglycerol synthetase (n-C14:0) | CTP + H+ + 1,2-ditetradecanoyl-sn-glycerol 3-phosphate → CDP-1,2-ditetradecanoylglycerol + Diphosphate | cytosol | 2.7.7.41 | OQZ29_RS19595 [WP_010601950_1] | -
Phosphatidylglycerol synthase (n-C14:0) | CDP-1,2-ditetradecanoylglycerol + Glycerol 3-phosphate → CMP + H+ + Phosphatidylglycerophosphate (ditetradecanoyl, n-C14:0) | cytosol | - | - | -
Phosphatidylglycerol phosphate phosphatase (n-C14:0) | H2O + Phosphatidylglycerophosphate (ditetradecanoyl, n-C14:0) → Phosphatidylglycerol (ditetradecanoyl, n-C14:0) + Phosphate | cytosol | - | - | -
Phosphatidylserine syntase (n-C14:0) | CDP-1,2-ditetradecanoylglycerol + L-Serine → CMP + H+ + Phosphatidylserine (ditetradecanoyl, n-C14:0) | cytosol | - | pssA [WP_010601804_1] | -
Phosphatidylserine decarboxylase (n-C14:0) | H+ + Phosphatidylserine (ditetradecanoyl, n-C14:0) → CO2 + Phosphatidylethanolamine (ditetradecanoyl, n-C14:0) | cytosol | - | OQZ29_RS06680 [WP_010600020_1] | -
Phosphatidate phosphatase (n-C14:0) | H2O + 1,2-ditetradecanoyl-sn-glycerol 3-phosphate → 1,2-Diacyl-sn-glycerol (ditetradecanoyl, n-C14:0) + Phosphate | cytosol | - | - | -
Diacylglycerol kinase (n-C14:0) | 1,2-Diacyl-sn-glycerol (ditetradecanoyl, n-C14:0) + ATP → ADP + H+ + 1,2-ditetradecanoyl-sn-glycerol 3-phosphate | cytosol | - | OQZ29_RS16510 [WP_010601989_1] | -
Acyl-(acyl carrier protein):phosphate acyltransferase (C14:1) | H+ + Phosphate + Cis-tetradec-7-enoyl-[acyl-carrier protein] (n-C14:1) → Acyl carrier protein + Tetradecanoyl-phosphate (n-C14:1) | cytosol | - | plsX [WP_010600129_1] | -
Acyl-phosphate:glycerol-3-phosphate acyltransferase (C14:1) | Glycerol 3-phosphate + Tetradecanoyl-phosphate (n-C14:1) → 1-tetradec-7-enoyl-sn-glycerol 3-phosphate + H+ + Phosphate | cytosol | - | plsY [WP_010600199_1] | -
1-tetradec-7-enoyl-sn-glycerol 3-phosphate O-acyltransferase (n-C14:1) | 1-tetradec-7-enoyl-sn-glycerol 3-phosphate + Cis-tetradec-7-enoyl-[acyl-carrier protein] (n-C14:1) → Acyl carrier protein + 1,2-ditetradec-7-enoyl-sn-glycerol 3-phosphate | cytosol | 2.3.1.51 | - | -
CDP-diacylglycerol synthetase (n-C14:1) | CTP + H+ + 1,2-ditetradec-7-enoyl-sn-glycerol 3-phosphate → CDP-1,2-ditetradec-7-enoylglycerol + Diphosphate | cytosol | 2.7.7.41 | - | -
Phosphatidylglycerol synthase (n-C14:1) | CDP-1,2-ditetradec-7-enoylglycerol + Glycerol 3-phosphate → CMP + H+ + Phosphatidylglycerophosphate (ditetradec-7-enoyl, n-C14:1) | cytosol | - | - | -
Phosphatidylglycerol phosphate phosphatase (n-C14:1) | H2O + Phosphatidylglycerophosphate (ditetradec-7-enoyl, n-C14:1) → Phosphatidylglycerol (ditetradec-7-enoyl, n-C14:1) + Phosphate | cytosol | - | - | -
Phosphatidylserine syntase (n-C14:1) | CDP-1,2-ditetradec-7-enoylglycerol + L-Serine → CMP + H+ + Phosphatidylserine (ditetradec-7-enoyl, n-C14:1) | cytosol | - | pssA [WP_010601804_1] | -
Phosphatidylserine decarboxylase (n-C14:1) | H+ + Phosphatidylserine (ditetradec-7-enoyl, n-C14:1) → CO2 + Phosphatidylethanolamine (ditetradec-7-enoyl, n-C14:1) | cytosol | - | OQZ29_RS06680 [WP_010600020_1] | -
Acyl-(acyl carrier protein):phosphate acyltransferase (C16:0) | H+ + Palmitoyl-ACP (n-C16:0ACP) + Phosphate → Acyl carrier protein + Hexadecanoyl-phosphate (n-C16:0) | cytosol | - | plsX [WP_010600129_1] | -
Acyl-phosphate:glycerol-3-phosphate acyltransferase (C16:0) | Glycerol 3-phosphate + Hexadecanoyl-phosphate (n-C16:0) → 1-hexadecanoyl-sn-glycerol 3-phosphate + H+ + Phosphate | cytosol | - | plsY [WP_010600199_1] | -
1-hexadecanoyl-sn-glycerol 3-phosphate O-acyltransferase (n-C16:0) | 1-hexadecanoyl-sn-glycerol 3-phosphate + Palmitoyl-ACP (n-C16:0ACP) → Acyl carrier protein + 1,2-dihexadecanoyl-sn-glycerol 3-phosphate | cytosol | 2.3.1.51 | OQZ29_RS13185 [WP_010602473_1] or OQZ29_RS10715 [WP_010603426_1] | -
CDP-diacylglycerol synthetase (n-C16:0) | CTP + H+ + 1,2-dihexadecanoyl-sn-glycerol 3-phosphate → CDP-1,2-dihexadecanoylglycerol + Diphosphate | cytosol | 2.7.7.41 | OQZ29_RS19595 [WP_010601950_1] | -
CDPPT160 | CDP-1,2-dihexadecanoylglycerol + Myo-Inositol → CMP + H+ + Phosphatidyl 1D myo inositol | cytosol | - | - | -
Phosphatidylglycerol synthase (n-C16:0) | CDP-1,2-dihexadecanoylglycerol + Glycerol 3-phosphate → CMP + H+ + Phosphatidylglycerophosphate (dihexadecanoyl, n-C16:0) | cytosol | 2.7.8.5 | - | -
Phosphatidylglycerol phosphate phosphatase (n-C16:0) | H2O + Phosphatidylglycerophosphate (dihexadecanoyl, n-C16:0) → Phosphatidylglycerol (dihexadecanoyl, n-C16:0) + Phosphate | cytosol | 3.1.3.27 | - | -
Phosphatidylserine syntase (n-C16:0) | CDP-1,2-dihexadecanoylglycerol + L-Serine → CMP + H+ + Phosphatidylserine (dihexadecanoyl, n-C16:0) | cytosol | 2.7.8.8 | pssA [WP_010601804_1] | -
Phosphatidylserine decarboxylase (n-C16:0) | H+ + Phosphatidylserine (dihexadecanoyl, n-C16:0) → CO2 + Phosphatidylethanolamine (dihexadecanoyl, n-C16:0) | cytosol | 4.1.1.65 | OQZ29_RS06680 [WP_010600020_1] | -
Phosphatidate phosphatase (n-C16:0) | H2O + 1,2-dihexadecanoyl-sn-glycerol 3-phosphate → 1,2-Diacyl-sn-glycerol (dihexadecanoyl, n-C16:0) + Phosphate | cytosol | 3.1.3.4 | OQZ29_RS08190 [WP_010600231_1] | -
Diacylglycerol kinase (n-C16:0) | 1,2-Diacyl-sn-glycerol (dihexadecanoyl, n-C16:0) + ATP → ADP + H+ + 1,2-dihexadecanoyl-sn-glycerol 3-phosphate | cytosol | 2.7.1.107 | OQZ29_RS16510 [WP_010601989_1] | -
Acyl-(acyl carrier protein):phosphate acyltransferase (C16:1) | H+ + Cis-hexadec-9-enoyl-[acyl-carrier protein] (n-C16:1) + Phosphate → Acyl carrier protein + Hexadecanoyl-phosphate (n-C16:1) | cytosol | - | plsX [WP_010600129_1] | -
Acyl-phosphate:glycerol-3-phosphate acyltransferase (C16:1) | Glycerol 3-phosphate + Hexadecanoyl-phosphate (n-C16:1) → 1-hexadec-9-enoyl-sn-glycerol 3-phosphate + H+ + Phosphate | cytosol | - | plsY [WP_010600199_1] | -
1-hexadec-7-enoyl-sn-glycerol 3-phosphate O-acyltransferase (n-C16:1) | 1-hexadec-9-enoyl-sn-glycerol 3-phosphate + Cis-hexadec-9-enoyl-[acyl-carrier protein] (n-C16:1) → Acyl carrier protein + 1,2-dihexadec-9-enoyl-sn-glycerol 3-phosphate | cytosol | 2.3.1.51 | OQZ29_RS10715 [WP_010603426_1] | -
CDP-diacylglycerol synthetase (n-C16:1) | CTP + H+ + 1,2-dihexadec-9-enoyl-sn-glycerol 3-phosphate → CDP-1,2-dihexadec-9-enoylglycerol + Diphosphate | cytosol | 2.7.7.41 | OQZ29_RS19595 [WP_010601950_1] | -
Phosphatidylglycerol synthase (n-C16:1) | CDP-1,2-dihexadec-9-enoylglycerol + Glycerol 3-phosphate → CMP + H+ + Phosphatidylglycerophosphate (dihexadec-9-enoyl, n-C16:1) | cytosol | 2.7.8.5 | - | -
Phosphatidylserine syntase (n-C16:1) | CDP-1,2-dihexadec-9-enoylglycerol + L-Serine → CMP + H+ + Phosphatidylserine (dihexadec-9-enoyl, n-C16:1) | cytosol | 2.7.8.8 | pssA [WP_010601804_1] | -
Phosphatidylserine decarboxylase (n-C16:1) | H+ + Phosphatidylserine (dihexadec-9-enoyl, n-C16:1) → CO2 + Phosphatidylethanolamine (dihexadec-9enoyl, n-C16:1) | cytosol | 4.1.1.65 | OQZ29_RS06680 [WP_010600020_1] | -
Phosphatidate phosphatase (n-C16:1) | H2O + 1,2-dihexadec-9-enoyl-sn-glycerol 3-phosphate → 1,2-Diacyl-sn-glycerol (dihexadec-9-enoyl, n-C16:1) + Phosphate | cytosol | - | - | -
Diacylglycerol kinase (n-C16:1) | 1,2-Diacyl-sn-glycerol (dihexadec-9-enoyl, n-C16:1) + ATP → ADP + H+ + 1,2-dihexadec-9-enoyl-sn-glycerol 3-phosphate | cytosol | - | OQZ29_RS16510 [WP_010601989_1] | -
Acyl-(acyl carrier protein):phosphate acyltransferase (C18:0) | H+ + Octadecanoyl-ACP (n-C18:0ACP) + Phosphate → Acyl carrier protein + Octadecanoyl-phosphate (n-C18:0) | cytosol | - | plsX [WP_010600129_1] | -
Acyl-phosphate:glycerol-3-phosphate acyltransferase (C18:0) | Glycerol 3-phosphate + Octadecanoyl-phosphate (n-C18:0) → 1-octadecanoyl-sn-glycerol 3-phosphate + H+ + Phosphate | cytosol | - | plsY [WP_010600199_1] | -
1-octadecanoyl-sn-glycerol 3-phosphate O-acyltransferase (n-C18:0) | 1-octadecanoyl-sn-glycerol 3-phosphate + Octadecanoyl-ACP (n-C18:0ACP) → Acyl carrier protein + 1,2-dioctadecanoyl-sn-glycerol 3-phosphate | cytosol | 2.3.1.51 | OQZ29_RS10715 [WP_010603426_1] | -
CDP-diacylglycerol synthetase (n-C18:0) | CTP + H+ + 1,2-dioctadecanoyl-sn-glycerol 3-phosphate → CDP-1,2-dioctadecanoylglycerol + Diphosphate | cytosol | 2.7.7.41 | OQZ29_RS19595 [WP_010601950_1] | -
Phosphatidylglycerol synthase (n-C18:0) | CDP-1,2-dioctadecanoylglycerol + Glycerol 3-phosphate → CMP + H+ + Phosphatidylglycerophosphate (dioctadecanoyl, n-C18:0) | cytosol | 2.7.8.5 | - | -
Phosphatidylglycerol phosphate phosphatase (n-C18:0) | H2O + Phosphatidylglycerophosphate (dioctadecanoyl, n-C18:0) → Phosphatidylglycerol (dioctadecanoyl, n-C18:0) + Phosphate | cytosol | 3.1.3.27 | - | -
Phosphatidylserine syntase (n-C18:0) | CDP-1,2-dioctadecanoylglycerol + L-Serine → CMP + H+ + Phosphatidylserine (dioctadecanoyl, n-C18:0) | cytosol | 2.7.8.8 | pssA [WP_010601804_1] | -
Phosphatidylserine decarboxylase (n-C18:0) | H+ + Phosphatidylserine (dioctadecanoyl, n-C18:0) → CO2 + Phosphatidylethanolamine (dioctadecanoyl, n-C18:0) | cytosol | 4.1.1.65 | OQZ29_RS06680 [WP_010600020_1] | -
Phosphatidate phosphatase (n-C18:0) | H2O + 1,2-dioctadecanoyl-sn-glycerol 3-phosphate → 1,2-Diacyl-sn-glycerol (dioctadecanoyl, n-C18:0) + Phosphate | cytosol | - | - | -
Diacylglycerol kinase (n-C18:0) | 1,2-Diacyl-sn-glycerol (dioctadecanoyl, n-C18:0) + ATP → ADP + H+ + 1,2-dioctadecanoyl-sn-glycerol 3-phosphate | cytosol | - | OQZ29_RS16510 [WP_010601989_1] | -
Acyl-(acyl carrier protein):phosphate acyltransferase (C18:1) | H+ + Cis-octadec-11-enoyl-[acyl-carrier protein] (n-C18:1) + Phosphate → Acyl carrier protein + Octadecanoyl-phosphate (n-C18:1) | cytosol | - | plsX [WP_010600129_1] | -
Acyl-phosphate:glycerol-3-phosphate acyltransferase (C18:1) | Glycerol 3-phosphate + Octadecanoyl-phosphate (n-C18:1) → 1-octadec-11-enoyl-sn-glycerol 3-phosphate + H+ + Phosphate | cytosol | - | plsY [WP_010600199_1] | -
1-octadec-7-enoyl-sn-glycerol 3-phosphate O-acyltransferase (n-C18:1) | 1-octadec-11-enoyl-sn-glycerol 3-phosphate + Cis-octadec-11-enoyl-[acyl-carrier protein] (n-C18:1) → Acyl carrier protein + 1,2-dioctadec-11-enoyl-sn-glycerol 3-phosphate | cytosol | 2.3.1.51 | OQZ29_RS10715 [WP_010603426_1] | -
CDP-diacylglycerol synthetase (n-C18:1) | CTP + H+ + 1,2-dioctadec-11-enoyl-sn-glycerol 3-phosphate → CDP-1,2-dioctadec-11-enoylglycerol + Diphosphate | cytosol | 2.7.7.41 | OQZ29_RS19595 [WP_010601950_1] | -
Phosphatidylglycerol synthase (n-C18:1) | CDP-1,2-dioctadec-11-enoylglycerol + Glycerol 3-phosphate → CMP + H+ + Phosphatidylglycerophosphate (dioctadec-11-enoyl, n-C18:1) | cytosol | 2.7.8.5 | - | -
Phosphatidylglycerol phosphate phosphatase (n-C18:1) | H2O + Phosphatidylglycerophosphate (dioctadec-11-enoyl, n-C18:1) → Phosphatidylglycerol (dioctadec-11-enoyl, n-C18:1) + Phosphate | cytosol | 3.1.3.27 | - | -
Phosphatidylserine syntase (n-C18:1) | CDP-1,2-dioctadec-11-enoylglycerol + L-Serine → CMP + H+ + Phosphatidylserine (dioctadec-11-enoyl, n-C18:1) | cytosol | 2.7.8.8 | pssA [WP_010601804_1] | -
Phosphatidylserine decarboxylase (n-C18:1) | H+ + Phosphatidylserine (dioctadec-11-enoyl, n-C18:1) → CO2 + Phosphatidylethanolamine (dioctadec-11-enoyl, n-C18:1) | cytosol | 4.1.1.65 | OQZ29_RS06680 [WP_010600020_1] | -
Phosphatidate phosphatase (n-C18:1) | H2O + 1,2-dioctadec-11-enoyl-sn-glycerol 3-phosphate → 1,2-Diacyl-sn-glycerol (dioctadec-11-enoyl, n-C18:1) + Phosphate | cytosol | - | - | -
Diacylglycerol kinase (n-C18:1) | 1,2-Diacyl-sn-glycerol (dioctadec-11-enoyl, n-C18:1) + ATP → ADP + H+ + 1,2-dioctadec-11-enoyl-sn-glycerol 3-phosphate | cytosol | - | OQZ29_RS16510 [WP_010601989_1] | -
Glycerophosphodiester phosphodiesterase (Glycerophosphoethanolamine) | Sn-Glycero-3-phosphoethanolamine + H2O → Ethanolamine + Glycerol 3-phosphate + H+ | cytosol | 3.1.4.46 | OQZ29_RS11665 [WP_010603454_1] or OQZ29_RS11670 [WP_010603455_1] or OQZ29_RS03655 [WP_083837976_1] | -
Glycerol-3-phosphate acyltransferase (C12:0) | Dodecanoyl-ACP (n-C12:0ACP) + Glycerol 3-phosphate → 1-dodecanoyl-sn-glycerol 3-phosphate + Acyl carrier protein | cytosol | 2.3.1.15 | plsX [WP_010600129_1] | -
Glycerol-3-phosphate acyltransferase (C14:0) | Glycerol 3-phosphate + Myristoyl-ACP (n-C14:0ACP) → 1-tetradecanoyl-sn-glycerol 3-phosphate + Acyl carrier protein | cytosol | 2.3.1.15 | plsX [WP_010600129_1] | -
Glycerol-3-phosphate acyltransferase (C16:0) | Glycerol 3-phosphate + Palmitoyl-ACP (n-C16:0ACP) → 1-hexadecanoyl-sn-glycerol 3-phosphate + Acyl carrier protein | cytosol | 2.3.1.15 | plsX [WP_010600129_1] or plsY [WP_010600199_1] | -
Glycerol-3-phosphate acyltransferase (C16:1) | Glycerol 3-phosphate + Cis-hexadec-9-enoyl-[acyl-carrier protein] (n-C16:1) → 1-hexadec-9-enoyl-sn-glycerol 3-phosphate + Acyl carrier protein | cytosol | 2.3.1.15 | plsX [WP_010600129_1] or plsY [WP_010600199_1] | -
Glycerol-3-phosphate acyltransferase (C18:0) | Glycerol 3-phosphate + Octadecanoyl-ACP (n-C18:0ACP) → 1-octadecanoyl-sn-glycerol 3-phosphate + Acyl carrier protein | cytosol | 2.3.1.15 | plsX [WP_010600129_1] or plsY [WP_010600199_1] | -
Glycerol-3-phosphate acyltransferase (C18:1) | Glycerol 3-phosphate + Cis-octadec-11-enoyl-[acyl-carrier protein] (n-C18:1) → 1-octadec-11-enoyl-sn-glycerol 3-phosphate + Acyl carrier protein | cytosol | 2.3.1.15 | plsX [WP_010600129_1] or plsY [WP_010600199_1] | -
Glycerol-3-phosphate dehydrogenase (NAD) | Glycerol 3-phosphate + NAD+ ⇌ Dihydroxyacetone phosphate + H+ + NADH | cytosol | 1.1.1.94 | WP_010603391.1 | -
Glycerophosphodiester phosphodiesterase (Glycerophosphoglycerol) | Glycerophosphoglycerol + H2O → Glycerol + Glycerol 3-phosphate + H+ | cytosol | 3.1.4.46 | OQZ29_RS11665 [WP_010603454_1] or OQZ29_RS11670 [WP_010603455_1] or OQZ29_RS03655 [WP_083837976_1] | -
Phosphatidate phosphatase (periplasmic, n-C16:0) | H2O + 1,2-dihexadecanoyl-sn-glycerol 3-phosphate → 1,2-Diacyl-sn-glycerol (dihexadecanoyl, n-C16:0) + Phosphate | periplasm | 3.1.3.4 | - | -
Phosphatidylglycerol phosphate phosphatase (periplasm, n-C16:1) | H2O + Phosphatidylglycerophosphate (dihexadec-9-enoyl, n-C16:1) → Phosphatidylglycerol (dihexadec-9-enoyl, n-C16:1) + Phosphate | periplasm | 3.1.3.27 | - | -
Phospholipase A1 (phosphatidylglycerol, n-C16:1) (periplasm) | H2O + Phosphatidylglycerol (dihexadec-9-enoyl, n-C16:1) → 2-Acyl-sn-glycero-3-phosphoglycerol (n-C16:1) + H+ + Hexadecenoate (n-C16:1) | periplasm | - | - | -
Phospholipase A2 (phosphatidylglycerol, n-C16:1) (periplasm) | H2O + Phosphatidylglycerol (dihexadec-9-enoyl, n-C16:1) → 1-Acyl-sn-glycero-3-phosphoglycerol (n-C16:1) + H+ + Hexadecenoate (n-C16:1) | periplasm | - | - | -
Lysophospholipase L1 (2-acylglycerophosphoglycerol, n-C16:1) (periplasm) | 1-Acyl-sn-glycero-3-phosphoglycerol (n-C16:1) + H2O → Glycerophosphoglycerol + H+ + Hexadecenoate (n-C16:1) | periplasm | - | OQZ29_RS15150 [WP_010600921_1] | -
Phospholipase A2 (phosphatidate, n-C12:0) (periplasm) | H2O + 1,2-didodecanoyl-sn-glycerol 3-phosphate → 1-dodecanoyl-sn-glycerol 3-phosphate + Dodecanoate (n-C12:0) + H+ | periplasm | 3.1.1.4 | - | -
Lysophospholipase L1 (2-acylglycerophosphotidate, n-C12:0) (periplasm) | 1-dodecanoyl-sn-glycerol 3-phosphate + H2O → Dodecanoate (n-C12:0) + Glycerol 3-phosphate + H+ | periplasm | 3.1.1.5 | OQZ29_RS15150 [WP_010600921_1] | -
Phospholipase A2 (phosphatidate, n-C14:0) (periplasm) | H2O + 1,2-ditetradecanoyl-sn-glycerol 3-phosphate → 1-tetradecanoyl-sn-glycerol 3-phosphate + H+ + Tetradecanoate (n-C14:0) | periplasm | 3.1.1.4 | - | -
Lysophospholipase L1 (2-acylglycerophosphotidate, n-C14:0) (periplasm) | 1-tetradecanoyl-sn-glycerol 3-phosphate + H2O → Glycerol 3-phosphate + H+ + Tetradecanoate (n-C14:0) | periplasm | 3.1.1.5 | OQZ29_RS15150 [WP_010600921_1] | -
Phospholipase A2 (phosphatidate, n-C14:1) (periplasm) | H2O + 1,2-ditetradec-7-enoyl-sn-glycerol 3-phosphate → 1-tetradec-7-enoyl-sn-glycerol 3-phosphate + H+ + Tetradecenoate (n-C14:1) | periplasm | 3.1.1.4 | - | -
Lysophospholipase L1 (2-acylglycerophosphotidate, n-C14:1) (periplasm) | 1-tetradec-7-enoyl-sn-glycerol 3-phosphate + H2O → Glycerol 3-phosphate + H+ + Tetradecenoate (n-C14:1) | periplasm | 3.1.1.5 | OQZ29_RS15150 [WP_010600921_1] | -
Phospholipase A2 (phosphatidate, n-C16:1) (periplasm) | H2O + 1,2-dihexadec-9-enoyl-sn-glycerol 3-phosphate → 1-hexadec-9-enoyl-sn-glycerol 3-phosphate + H+ + Hexadecenoate (n-C16:1) | periplasm | - | - | -
Lysophospholipase L1 (2-acylglycerophosphotidate, n-C16:1) (periplasm) | 1-hexadec-9-enoyl-sn-glycerol 3-phosphate + H2O → Glycerol 3-phosphate + H+ + Hexadecenoate (n-C16:1) | periplasm | - | OQZ29_RS15150 [WP_010600921_1] | -
Phospholipase A2 (phosphatidate, n-C18:0) (periplasm) | H2O + 1,2-dioctadecanoyl-sn-glycerol 3-phosphate → 1-octadecanoyl-sn-glycerol 3-phosphate + H+ + Octadecanoate (n-C18:0) | periplasm | 3.1.1.4 | - | -
Lysophospholipase L1 (2-acylglycerophosphotidate, n-C18:0) (periplasm) | 1-octadecanoyl-sn-glycerol 3-phosphate + H2O → Glycerol 3-phosphate + H+ + Octadecanoate (n-C18:0) | periplasm | 3.1.1.5 | OQZ29_RS15150 [WP_010600921_1] | -
Phospholipase A2 (phosphatidate, n-C18:1) (periplasm) | H2O + 1,2-dioctadec-11-enoyl-sn-glycerol 3-phosphate → 1-octadec-11-enoyl-sn-glycerol 3-phosphate + H+ + Octadecenoate (n-C18:1) | periplasm | - | - | -
Lysophospholipase L1 (2-acylglycerophosphotidate, n-C18:1) (periplasm) | 1-octadec-11-enoyl-sn-glycerol 3-phosphate + H2O → Glycerol 3-phosphate + H+ + Octadecenoate (n-C18:1) | periplasm | - | OQZ29_RS15150 [WP_010600921_1] | -
Phospholipase A2 (phosphatidylethanolamine, n-C12:0) (periplasm) | H2O + Phosphatidylethanolamine (didodecanoyl, n-C12:0) → 1-Acyl-sn-glycero-3-phosphoethanolamine (n-C12:0) + Dodecanoate (n-C12:0) + H+ | periplasm | - | - | -
Lysophospholipase L1 (2-acylglycerophosphoethanolamine, n-C12:0) (periplasm) | 1-Acyl-sn-glycero-3-phosphoethanolamine (n-C12:0) + H2O → Dodecanoate (n-C12:0) + Sn-Glycero-3-phosphoethanolamine + H+ | periplasm | - | OQZ29_RS15150 [WP_010600921_1] | -
Phospholipase A2 (phosphatidylethanolamine, n-C14:0) (periplasm) | H2O + Phosphatidylethanolamine (ditetradecanoyl, n-C14:0) → 1-Acyl-sn-glycero-3-phosphoethanolamine (n-C14:0) + H+ + Tetradecanoate (n-C14:0) | periplasm | - | - | -
Lysophospholipase L1 (2-acylglycerophosphoethanolamine, n-C14:0) (periplasm) | 1-Acyl-sn-glycero-3-phosphoethanolamine (n-C14:0) + H2O → Sn-Glycero-3-phosphoethanolamine + H+ + Tetradecanoate (n-C14:0) | periplasm | - | OQZ29_RS15150 [WP_010600921_1] | -
Phospholipase A2 (phosphatidylethanolamine, n-C14:1) (periplasm) | H2O + Phosphatidylethanolamine (ditetradec-7-enoyl, n-C14:1) → 1-Acyl-sn-glycero-3-phosphoethanolamine (n-C14:1) + H+ + Tetradecenoate (n-C14:1) | periplasm | - | - | -
Lysophospholipase L1 (2-acylglycerophosphoethanolamine, n-C14:1) (periplasm) | 1-Acyl-sn-glycero-3-phosphoethanolamine (n-C14:1) + H2O → Sn-Glycero-3-phosphoethanolamine + H+ + Tetradecenoate (n-C14:1) | periplasm | - | OQZ29_RS15150 [WP_010600921_1] | -
Phospholipase A2 (phosphatidylethanolamine, n-C16:0) (periplasm) | H2O + Phosphatidylethanolamine (dihexadecanoyl, n-C16:0) → 1-Acyl-sn-glycero-3-phosphoethanolamine (n-C16:0) + H+ + Hexadecanoate (n-C16:0) | periplasm | - | - | -
Lysophospholipase L1 (2-acylglycerophosphoethanolamine, n-C16:0) (periplasm) | 1-Acyl-sn-glycero-3-phosphoethanolamine (n-C16:0) + H2O → Sn-Glycero-3-phosphoethanolamine + H+ + Hexadecanoate (n-C16:0) | periplasm | - | OQZ29_RS15150 [WP_010600921_1] | -
Phospholipase A2 (phosphatidylethanolamine, n-C16:1) (periplasm) | H2O + Phosphatidylethanolamine (dihexadec-9enoyl, n-C16:1) → 1-Acyl-sn-glycero-3-phosphoethanolamine (n-C16:1) + H+ + Hexadecenoate (n-C16:1) | periplasm | - | - | -
Lysophospholipase L1 (2-acylglycerophosphoethanolamine, n-C16:1) (periplasm) | 1-Acyl-sn-glycero-3-phosphoethanolamine (n-C16:1) + H2O → Sn-Glycero-3-phosphoethanolamine + H+ + Hexadecenoate (n-C16:1) | periplasm | - | OQZ29_RS15150 [WP_010600921_1] | -
Phospholipase A2 (phosphatidylethanolamine, n-C18:0) (periplasm) | H2O + Phosphatidylethanolamine (dioctadecanoyl, n-C18:0) → 1-Acyl-sn-glycero-3-phosphoethanolamine (n-C18:0) + H+ + Octadecanoate (n-C18:0) | periplasm | - | - | -
Lysophospholipase L1 (2-acylglycerophosphoethanolamine, n-C18:0) (periplasm) | 1-Acyl-sn-glycero-3-phosphoethanolamine (n-C18:0) + H2O → Sn-Glycero-3-phosphoethanolamine + H+ + Octadecanoate (n-C18:0) | periplasm | - | OQZ29_RS15150 [WP_010600921_1] | -
Phospholipase A2 (phosphatidylethanolamine, n-C18:1) (periplasm) | H2O + Phosphatidylethanolamine (dioctadec-11-enoyl, n-C18:1) → 1-Acyl-sn-glycero-3-phosphoethanolamine (n-C18:1) + H+ + Octadecenoate (n-C18:1) | periplasm | - | - | -
Lysophospholipase L1 (2-acylglycerophosphoethanolamine, n-C18:1) (periplasm) | 1-Acyl-sn-glycero-3-phosphoethanolamine (n-C18:1) + H2O → Sn-Glycero-3-phosphoethanolamine + H+ + Octadecenoate (n-C18:1) | periplasm | - | OQZ29_RS15150 [WP_010600921_1] | -
Phospholipase A2 (phosphatidylglycerol, n-C12:0) (periplasm) | H2O + Phosphatidylglycerol (didodecanoyl, n-C12:0) → 1-Acyl-sn-glycero-3-phosphoglycerol (n-C12:0) + Dodecanoate (n-C12:0) + H+ | periplasm | - | - | -
Lysophospholipase L1 (2-acylglycerophosphoglycerol, n-C12:0) (periplasm) | 1-Acyl-sn-glycero-3-phosphoglycerol (n-C12:0) + H2O → Dodecanoate (n-C12:0) + Glycerophosphoglycerol + H+ | periplasm | - | OQZ29_RS15150 [WP_010600921_1] | -
Phospholipase A2 (phosphatidylglycerol, n-C14:0) (periplasm) | H2O + Phosphatidylglycerol (ditetradecanoyl, n-C14:0) → 1-Acyl-sn-glycero-3-phosphoglycerol (n-C14:0) + H+ + Tetradecanoate (n-C14:0) | periplasm | - | - | -
Lysophospholipase L1 (2-acylglycerophosphoglycerol, n-C14:0) (periplasm) | 1-Acyl-sn-glycero-3-phosphoglycerol (n-C14:0) + H2O → Glycerophosphoglycerol + H+ + Tetradecanoate (n-C14:0) | periplasm | - | OQZ29_RS15150 [WP_010600921_1] | -
Phospholipase A2 (phosphatidylglycerol, n-C14:1) (periplasm) | H2O + Phosphatidylglycerol (ditetradec-7-enoyl, n-C14:1) → 1-Acyl-sn-glycero-3-phosphoglycerol (n-C14:1) + H+ + Tetradecenoate (n-C14:1) | periplasm | - | - | -
Lysophospholipase L1 (2-acylglycerophosphoglycerol, n-C14:1) (periplasm) | 1-Acyl-sn-glycero-3-phosphoglycerol (n-C14:1) + H2O → Glycerophosphoglycerol + H+ + Tetradecenoate (n-C14:1) | periplasm | - | OQZ29_RS15150 [WP_010600921_1] | -
Phospholipase A2 (phosphatidylglycerol, n-C16:0) (periplasm) | H2O + Phosphatidylglycerol (dihexadecanoyl, n-C16:0) → 1-Acyl-sn-glycero-3-phosphoglycerol (n-C16:0) + H+ + Hexadecanoate (n-C16:0) | periplasm | - | - | -
Lysophospholipase L1 (2-acylglycerophosphoglycerol, n-C16:0) (periplasm) | 1-Acyl-sn-glycero-3-phosphoglycerol (n-C16:0) + H2O → Glycerophosphoglycerol + H+ + Hexadecanoate (n-C16:0) | periplasm | - | OQZ29_RS15150 [WP_010600921_1] | -
Phospholipase A2 (phosphatidylglycerol, n-C18:0) (periplasm) | H2O + Phosphatidylglycerol (dioctadecanoyl, n-C18:0) → 1-Acyl-sn-glycero-3-phosphoglycerol (n-C18:0) + H+ + Octadecanoate (n-C18:0) | periplasm | - | - | -
Lysophospholipase L1 (2-acylglycerophosphoglycerol, n-C18:0) (periplasm) | 1-Acyl-sn-glycero-3-phosphoglycerol (n-C18:0) + H2O → Glycerophosphoglycerol + H+ + Octadecanoate (n-C18:0) | periplasm | - | OQZ29_RS15150 [WP_010600921_1] | -
Phospholipase A2 (phosphatidylglycerol, n-C18:1) (periplasm) | H2O + Phosphatidylglycerol (dioctadec-11-enoyl, n-C18:1) → 1-Acyl-sn-glycero-3-phosphoglycerol (n-C18:1) + H+ + Octadecenoate (n-C18:1) | periplasm | - | - | -
Lysophospholipase L1 (2-acylglycerophosphoglycerol, n-C18:1) (periplasm) | 1-Acyl-sn-glycero-3-phosphoglycerol (n-C18:1) + H2O → Glycerophosphoglycerol + H+ + Octadecenoate (n-C18:1) | periplasm | - | OQZ29_RS15150 [WP_010600921_1] | -